EMBL GEMs Oceanobacillus iheyensis HTE831: Pyruvate metabolism
Organism: Oceanobacillus iheyensis HTE831
7 reactions and 8 genes.
The model file names no subsystems; reactions are grouped by the subsystem or pathway that their identifiers have in BiGG, VMH, KEGG or MetaCyc, so a group may be only a fragment of its pathway.

1. Acetate kinase, EC 2.7.2.15
   Acetate + ATP ⇌ Acetyl phosphate + ADP  (cytosol)
   Genes: WP_011066585.1

2. Phosphotransacetylase, EC 2.3.1.8
   Acetyl-CoA + Phosphate ⇌ Acetyl phosphate + Coenzyme A  (cytosol)
   Genes: WP_011067418.1

3. Acetyl-CoA synthetase, EC 6.2.1.1
   Acetate + ATP + Coenzyme A → Acetyl-CoA + AMP + Diphosphate  (cytosol)
   Genes: WP_011064424.1 or WP_011064908.1 or (WP_011064424.1 and WP_041544570.1)

4. Succinyl-CoA:acetate CoA transferase, EC 2.8.3.18
   Acetate + Succinyl-CoA ⇌ Acetyl-CoA + Succinate  (cytosol)
   Genes: WP_011067512.1

5. Alcohol dehydrogenase (ethanol), EC 1.1.1.71
   Ethanol + Nicotinamide adenine dinucleotide ⇌ Acetaldehyde + H+ + Nicotinamide adenine dinucleotide - reduced  (cytosol)
   Genes: WP_011065782.1

6. D-Lactaldehyde NAD+ oxidoreductase (glutathione-formylating)
   Reduced glutathione + D-Lactaldehyde + Nicotinamide adenine dinucleotide ⇌ H+ + (R)-S-Lactoylglutathione + Nicotinamide adenine dinucleotide - reduced  (cytosol)

7. Pyruvate decarboxylase, EC 4.1.1.1
   H+ + Pyruvate → Acetaldehyde + CO2  (cytosol)
   Genes: WP_011067197.1

Genes: WP_011066585.1, WP_011064424.1, WP_011064908.1, WP_041544570.1, WP_011065782.1, WP_011067418.1, WP_011067197.1, WP_011067512.1